# External stimuli response > symbiont > symbiosis signalling pathway > symbiosis factor (VAPYRIN)

Organism: Secale cereale
Source: MapMan bin assignment (PLAZA 5.0)

Genes assigned to this bin (2):
- GWHGASIY018100
- GWHGASIY009188

Identifier: 26.10.1.10
Parent bin: External stimuli response > symbiont > symbiosis signalling pathway
